Pathway: Ubiquinone and other terpenoid-quinone biosynthesis - Halothiobacillus diazotrophicus
KEGG pathway haz00130
Organism: Halothiobacillus diazotrophicus (Prokaryotes > Bacteria > other Gammaproteobacteria > Halothiobacillus)
Derived from the reference map by orthology, which does not show that the pathway is active here.
Class: Metabolism > Metabolism of cofactors and vitamins

Ubiquinone (UQ), also called coenzyme Q, and plastoquinone (PQ) are electron carriers in oxidative phosphorylation and photosynthesis, respectively. The quinoid nucleus of ubiquinone is derived from the shikimate pathway; 4-hydroxybenzoate is directly formed from chorismate in bacteria, while it can be formed from either chorismate or tyrosine in yeast. The following biosynthesis of terpenoid moiety involves reactions of prenylation, decarboxylation, and three hydroxylations alternating with three methylations. The order of these reactions are somewhat different between bacteria and yeast. Phylloquinone (vitamin K1), menaquinone (vitamin K2), and tocopherol (vitamin E) are fat-soluble vitamins. Phylloquinone is a compound present in all photosynthetic plants serving as a cofactor for photosystem I-mediated electron transport. Menaquinone is an obligatory component of the electron-transfer pathway in bacteria.

Ubiquinone biosynthesis, prokaryotes, chorismate (+ polyprenyl-PP) => ubiquinol (module M00117, partly present):
1) Chorismate <=> 4-Hydroxybenzoate. 4-Hydroxybenzoate + Pyruvate <=> Chorismate (R01302, EC 4.1.3.40). Catalysed by chorismate lyase / 3-hydroxybenzoate synthase: A9404_02390.
2) 4-Hydroxybenzoate + all-trans-Polyprenyl diphosphate => 4-Hydroxy-3-polyprenylbenzoate. all-trans-Polyprenyl diphosphate + 4-Hydroxybenzoate <=> 4-Hydroxy-3-polyprenylbenzoate + Diphosphate (R05000, EC 2.5.1.39). Catalysed by 4-hydroxybenzoate polyprenyltransferase: A9404_04150.
3) 4-Hydroxy-3-polyprenylbenzoate => 2-Polyprenylphenol. Reaction R04985. No gene is listed for this step.
4) 2-Polyprenylphenol => 2-Polyprenyl-6-hydroxyphenol. Reaction R08768. No gene is listed for this step.
5) 2-Polyprenyl-6-hydroxyphenol => 2-Polyprenyl-6-methoxyphenol. 2-Polyprenyl-6-hydroxyphenol + S-Adenosyl-L-methionine <=> 2-Polyprenyl-6-methoxyphenol + S-Adenosyl-L-homocysteine (R08769, EC 2.1.1.222). Catalysed by 2-polyprenyl-6-hydroxyphenyl methylase / 3-demethylubiquinone-9 3-methyltransferase: A9404_04705.
6) 2-Polyprenyl-6-methoxyphenol => 2-Methoxy-6-all-trans-polyprenyl-1,4-benzoquinol. 2-Polyprenyl-6-methoxyphenol + Oxygen <=> 2-Methoxy-6-all-trans-polyprenyl-1,4-benzoquinol + H2O (R12658, EC 1.14.13.-). Catalysed by 2-octaprenyl-6-methoxyphenol hydroxylase: A9404_02565.
7) 2-Methoxy-6-all-trans-polyprenyl-1,4-benzoquinol => 5-Methoxy-2-methyl-3-(all-trans-polyprenyl)benzene-1,4-diol. S-Adenosyl-L-methionine + 2-Methoxy-6-all-trans-polyprenyl-1,4-benzoquinol <=> S-Adenosyl-L-homocysteine + 5-Methoxy-2-methyl-3-(all-trans-polyprenyl)benzene-1,4-diol (R09737, EC 2.1.1.201). Catalysed by demethylmenaquinone methyltransferase / 2-methoxy-6-polyprenyl-1,4-benzoquinol methylase: A9404_04615.
8) 5-Methoxy-2-methyl-3-(all-trans-polyprenyl)benzene-1,4-diol => 3-Demethylubiquinol. 5-Methoxy-2-methyl-3-(all-trans-polyprenyl)benzene-1,4-diol + Reduced acceptor + Oxygen <=> 3-Demethylubiquinol + Acceptor + H2O (R12067, EC 1.14.99.60). Catalysed by 3-demethoxyubiquinol 3-hydroxylase: A9404_02560.
9) 3-Demethylubiquinol => Ubiquinol. S-Adenosyl-L-methionine + 3-Demethylubiquinol <=> S-Adenosyl-L-homocysteine + Ubiquinol (R12657, EC 2.1.1.64). Catalysed by 2-polyprenyl-6-hydroxyphenyl methylase / 3-demethylubiquinone-9 3-methyltransferase: A9404_04705.

Further reactions:
* Demethylmenaquinol => Menaquinol. Demethylmenaquinol + S-Adenosyl-L-methionine <=> Menaquinol + S-Adenosyl-L-homocysteine (R09736, EC 2.1.1.163). Catalysed by demethylmenaquinone methyltransferase / 2-methoxy-6-polyprenyl-1,4-benzoquinol methylase: A9404_04615.
* Phylloquinone => Phylloquinol. Phylloquinone + NADH + H+ <=> Phylloquinol + NAD+ (R03816, EC 1.6.5.2). Catalysed by NAD(P)H dehydrogenase (quinone): A9404_01035.
* Links 2-Polyprenyl-3-methyl-6-methoxy-1,4-benzoquinone and 2-Polyprenyl-3-methyl-5-hydroxy-6-methoxy-1,4-benzoquinone. 2-Polyprenyl-3-methyl-6-methoxy-1,4-benzoquinone + Reduced acceptor + Oxygen <=> 2-Polyprenyl-3-methyl-5-hydroxy-6-methoxy-1,4-benzoquinone + Acceptor + H2O (R08775, EC 1.14.13.-). Catalysed by 3-demethoxyubiquinol 3-hydroxylase: A9404_02560.
* Menaquinone => Menaquinol. Menaquinone + H+ + NADH <=> Menaquinol + NAD+ (R02964, EC 1.6.5.2). Catalysed by NAD(P)H dehydrogenase (quinone): A9404_01035.
* 2-Polyprenyl-6-methoxyphenol + Oxygen <=> 2-Polyprenyl-6-methoxy-1,4-benzoquinone + H2O (R08773, EC 1.14.13.-). Catalysed by 2-octaprenyl-6-methoxyphenol hydroxylase: A9404_02565.
* 2-Polyprenyl-6-methoxy-1,4-benzoquinone + S-Adenosyl-L-methionine <=> 2-Polyprenyl-3-methyl-6-methoxy-1,4-benzoquinone + S-Adenosyl-L-homocysteine (R08774). Catalysed by demethylmenaquinone methyltransferase / 2-methoxy-6-polyprenyl-1,4-benzoquinol methylase: A9404_04615.
